# RNA processing > mRNA silencing > miRNA pathway > miRNA nuclear export factor (HASTY)

Organism: Helianthus annuus
Source: MapMan bin assignment (PLAZA 5.0)

Genes assigned to this bin (1):
- HanXRQChr14g0446631

Identifier: 16.9.2.5
Parent bin: RNA processing > mRNA silencing > miRNA pathway
